Chlorocyclohexane and chlorobenzene degradation - Buttiauxella agrestis
KEGG pathway bage00361
Organism: Buttiauxella agrestis (Prokaryotes > Bacteria > Enterobacteria > Buttiauxella)
Derived from the reference map by orthology, which does not show that the pathway is active here.
Only part of this genome's gene assignments is listed here.
Class: Metabolism > Xenobiotics biodegradation and metabolism

[Reactions]
- 2,5-Dichloro-carboxymethylenebut-2-en-4-olide => 2,5-Dichloro-4-oxohex-2-enedioate. 2,5-Dichloro-carboxymethylenebut-2-en-4-olide + H2O <=> 2,5-Dichloro-4-oxohex-2-enedioate (R06835, EC 3.1.1.45). Catalysed by carboxymethylenebutenolidase: BADSM9389_37940, BADSM9389_39700.
- cis-2-Chloro-4-carboxymethylenebut-2-en-1,4-olide => 2-Chloromaleylacetate. cis-2-Chloro-4-carboxymethylenebut-2-en-1,4-olide + H2O <=> 2-Chloromaleylacetate (R05511, EC 3.1.1.45). Catalysed by carboxymethylenebutenolidase: BADSM9389_37940, BADSM9389_39700.
- trans-4-Carboxymethylenebut-2-en-4-olide => 2-Maleylacetate. trans-4-Carboxymethylenebut-2-en-4-olide + H2O <=> 2-Maleylacetate (R06838, EC 3.1.1.45). Catalysed by carboxymethylenebutenolidase: BADSM9389_37940, BADSM9389_39700.
- cis-4-Carboxymethylenebut-2-en-4-olide => 2-Maleylacetate. cis-4-Carboxymethylenebut-2-en-4-olide + H2O <=> 2-Maleylacetate (R03893, EC 3.1.1.45). Catalysed by carboxymethylenebutenolidase: BADSM9389_37940, BADSM9389_39700.
- Protoanemonin => cis-Acetylacrylate. Protoanemonin + H2O <=> cis-Acetylacrylate (R05510, EC 3.1.1.45). Catalysed by carboxymethylenebutenolidase: BADSM9389_37940, BADSM9389_39700.
- 2,3,5-Trichlorodienelactone => 2,3,5-Trichloromaleylacetate. 2,3,5-Trichlorodienelactone + H2O <=> 2,3,5-Trichloromaleylacetate (R09136, EC 3.1.1.45). Catalysed by carboxymethylenebutenolidase: BADSM9389_37940, BADSM9389_39700.
